L-arginine biosynthesis in Nautilia profundicola AmH

Class: Amino-acid biosynthesis. Proteins placed by automatic annotation (unreviewed entries).

Sub-pathway: N(2)-acetyl-L-ornithine from L-glutamate
Step 1 of 4: amino-acid N-acetyltransferase (EC 2.3.1.1); glutamate N-acetyltransferase (EC 2.3.1.35). Genes: argJ (NAMH_1580, B9L6H9)
  L-glutamate + acetyl-CoA = N-acetyl-L-glutamate + CoA + H(+) [RHEA:24292]
  N(2)-acetyl-L-ornithine + L-glutamate = N-acetyl-L-glutamate + L-ornithine [RHEA:15349]
Step 3 of 4: N-acetyl-gamma-glutamyl-phosphate reductase (EC 1.2.1.38). Genes: argC (NAMH_0359, B9L824)
  N-acetyl-L-glutamate 5-semialdehyde + phosphate + NADP(+) = N-acetyl-L-glutamyl 5-phosphate + NADPH + H(+) [RHEA:21588]
Step 4 of 4: acetylornithine transaminase (EC 2.6.1.11). Genes: argD (NAMH_1128, B9LA66)
  N(2)-acetyl-L-ornithine + 2-oxoglutarate = N-acetyl-L-glutamate 5-semialdehyde + L-glutamate [RHEA:18049]

Sub-pathway: carbamoyl phosphate from bicarbonate
Step 1 of 1: carbamoyl-phosphate synthase (glutamine-hydrolyzing) (EC 6.3.5.5). Genes: carA (NAMH_0151, B9L7I0)
  hydrogencarbonate + L-glutamine + 2 ATP + H2O = carbamoyl phosphate + L-glutamate + 2 ADP + phosphate + 2 H(+) [RHEA:18633]
  L-glutamine + H2O = L-glutamate + NH4(+) [RHEA:15889]
Step 1 of 1: carbamoyl-phosphate synthase (glutamine-hydrolyzing) (EC 6.3.5.5); carbamoyl-phosphate synthase (ammonia) (EC 6.3.4.16). Genes: carB (NAMH_0156, B9L7I5)
  hydrogencarbonate + L-glutamine + 2 ATP + H2O = carbamoyl phosphate + L-glutamate + 2 ADP + phosphate + 2 H(+) [RHEA:18633]
  hydrogencarbonate + NH4(+) + 2 ATP = carbamoyl phosphate + 2 ADP + phosphate + 2 H(+) [RHEA:18029]

Sub-pathway: L-arginine from L-ornithine and carbamoyl phosphate
Step 2 of 3: argininosuccinate synthase (EC 6.3.4.5). Genes: argG (NAMH_1068, B9LA09)
  L-citrulline + L-aspartate + ATP = 2-(N(omega)-L-arginino)succinate + AMP + diphosphate + H(+) [RHEA:10932]
Step 3 of 3: argininosuccinate lyase (EC 4.3.2.1). Genes: argH (NAMH_1024, B9L9W6)
  2-(N(omega)-L-arginino)succinate = fumarate + L-arginine [RHEA:24020]
